Na+-translocating Fd:NADH oxidoreductase in Variovorax paradoxus B4

Genome GCF_000463015.1 (Betaproteobacteria); 1 of 6 orthologous groups present.

- RnfB, Na+-translocating ferredoxin:NAD+ oxidoreductase RNF, RnfB subunit (COG2878; EC 7.2.1.2): VAPA_RS11355 (WP_021006920.1, 211 aa)
  2 reduced [2Fe-2S]-[ferredoxin] + Na(+)(in) + NAD(+) + H(+) = 2 oxidized [2Fe-2S]-[ferredoxin] + Na(+)(out) + NADH
Not found in this genome: RnfA (COG4657), RnfC (COG4656), RnfD (COG4658), RnfE (COG4660), RnfG (COG4659)
